Organism: Rattus norvegicus (translated from human by orthology)
Evidence: text mining, prediction, high-throughput screens or automatic expansion of pathway diagrams; not curated as such by hand

Text-mined or predicted regulation:
Chek1 (Serine/threonine-protein kinase Chk1) acts on [this gene product] [REACH; PMID 33567341]
E2f4 regulates transcription of [this gene product] [HTRIdb, PAZAR, DoRothEA confidence D; PMID 17531812]
Transcription factors without a cited paper, each regulates transcription of [this gene product]: A0A8I5ZMQ8, Ets1, Gata2 [PAZAR, DoRothEA confidence D]; A6HTZ6, Jun, Nrf1 [ENCODE-proximal]; Arid2 [ReMap, DoRothEA confidence D]
Phosphorylation at Ser375 by Chek1 [REACH; PMID 33567341]

Target: Sprtn
Identifier: D3ZVU1
Protein name: DNA-dependent metalloprotease SPRTN